L-kynurenine degradation in Microbacterium hydrocarbonoxydans

Class: Amino-acid degradation. Proteins placed by automatic annotation (unreviewed entries).

Sub-pathway: L-alanine and anthranilate from L-kynurenine
Step 1 of 1: kynureninase (EC 3.7.1.3). Genes: kynU (RS84_00691, A0A0M2HQU3)
  3-hydroxy-L-kynurenine + H2O = 3-hydroxyanthranilate + L-alanine + H(+) [RHEA:25143]
  L-kynurenine + H2O = anthranilate + L-alanine + H(+) [RHEA:16813]
